A KEGG organism pathway
Organism: Kosakonia sp. MUSA4 (Prokaryotes > Bacteria > Enterobacteria > Kosakonia)
Projected from a reference pathway through KEGG orthologs, so not all of it need apply to this organism.

Reactions:
  Palmitoyl-CoA => Hexadecanoic acid. Palmitoyl-CoA + H2O <=> CoA + Hexadecanoic acid (R01274, EC 3.1.2.2, 3.1.2.20, 3.1.2.-). Catalysed by acyl-CoA thioesterase I: C0557_05770; acyl-CoA thioesterase II: C0557_05270; acyl-CoA thioesterase: C0557_13225.

This pathway is Biosynthesis of unsaturated fatty acids - Kosakonia sp. MUSA4.
KEGG pathway kou01040
Class: Metabolism > Lipid metabolism
